# Chromatin organisation > nucleosome remodeling > SWI/SNF chromatin remodeling complexes > core modules > component SWP73

Organism: Setaria viridis
Source: MapMan bin assignment (PLAZA 5.0)

Genes assigned to this bin (2):
- LOC117833804 (SWI/SNF complex component SNF12 homolog)
- LOC117865412 (SWI/SNF complex component SNF12 homolog)

Identifier: 12.4.1.1.3
Parent bin: Chromatin organisation > nucleosome remodeling > SWI/SNF chromatin remodeling complexes > core modules
